Motor proteins - Juglans regia (English walnut)
KEGG pathway jre04814
Organism: Juglans regia (English walnut) (Eukaryotes > Plants > Eudicots > Walnut family)
Genes are placed on KEGG's reference pathway by orthology. The organism may not use every step.
Class: Cellular Processes > Cell motility

## Genes
* 108979360: dynein light chain LC6, flagellar outer arm-like [K10418]
* 108987301: dynein light chain 2, cytoplasmic [K10418]
* 108987403: dynein light chain, cytoplasmic-like [K10418]
* 108993228: dynein light chain 2, cytoplasmic-like [K10418]
* 108994837: dynein light chain 1, cytoplasmic-like isoform X1 [K10418]
* 108995505: dynein light chain 1, cytoplasmic-like [K10418]
* 109003709: dynein light chain 1, cytoplasmic [K10418]
* 109003969: dynein light chain LC6, flagellar outer arm-like isoform X1 [K10418]
* 109006224: uncharacterized protein LOC109006224 [K10418]
* 109012958: uncharacterized protein LOC109012958 [K10418]
* 109013623: dynein light chain 2, cytoplasmic isoform X1 [K10418]
* 109015051: dynein light chain 1, cytoplasmic-like [K10418]
* 109012711: F-actin-capping protein subunit alpha [K10364]
* 109012744: F-actin-capping protein subunit alpha-like [K10364]
* 109000397: probable F-actin-capping protein subunit beta [K10365]
* 109011375: probable F-actin-capping protein subunit beta [K10365]
* 108983125: tubulin alpha chain [K07374]
* 108985820: tubulin alpha chain-like [K07374]
* 108990543: tubulin alpha-5 chain [K07374]
* 108992104: tubulin alpha chain-like isoform X1 [K07374]
* 108997696: tubulin alpha-1 chain-like [K07374]
* 109001644: tubulin alpha-3 chain [K07374]
* 109001915: tubulin alpha chain [K07374]
* 108979396: tubulin beta-1 chain [K07375]
* 108983411: tubulin beta-5 chain [K07375]
* 108983798: tubulin beta-4 chain [K07375]
* 108997074: tubulin beta-5 chain-like [K07375]
* 108997485: tubulin beta chain-like [K07375]
* 108998602: tubulin beta-1 chain [K07375]
* 109000886: tubulin beta-1 chain [K07375]
* 109002963: tubulin beta chain-like [K07375]
* 109014450: tubulin beta-9 chain [K07375]
* 109014464: tubulin beta chain-like [K07375]
* 109016008: tubulin beta-6 chain-like [K07375]
* 109019574: tubulin beta chain [K07375]
* 108996450: tubulin gamma-1 chain [K10389]
* 108998371: tubulin gamma-2 chain-like isoform X3 [K10389]
* 108980489: kinesin-like protein KIN-UB [K10396; EC 5.6.1.3]
* 109010323: kinesin-like protein KIN-UB [K10396; EC 5.6.1.3]
* 108988592: kinesin-like protein KIN-5C [K10398]
* 108993968: kinesin-like protein KIN-5D [K10398]
* 109009318: kinesin-like protein KIN-5C [K10398]
* 109009637: kinesin-like protein KIN-5B [K10398]
* 108980160: kinesin-like protein KIN-7F [K11498]
* 108982714: kinesin-like protein KIN-7K, chloroplastic isoform X1 [K11498]
* 108987004: kinesin-like protein KIN-7D, mitochondrial isoform X1 [K11498]
* 108989057: kinesin-like protein KIN-7F isoform X1 [K11498]
* 108990935: kinesin-like protein NACK2 [K11498]
* 108991327: kinesin-like protein KIN-7E [K11498]
* 108992036: kinesin-like protein KIN-7G [K11498]
* 108998604: kinesin-like protein NACK1 [K11498]
* 109001118: kinesin-like protein KIN-7N isoform X1 [K11498]
* 109006511: kinesin-like protein KIN-7D, mitochondrial [K11498]
* 109006538: kinesin-like protein KIN-7E isoform X1 [K11498]
* 109006902: kinesin-like protein KIN-7O isoform X1 [K11498]
* 109008880: kinesin-like protein KIN-7C, mitochondrial [K11498]
* 109010674: kinesin-like protein NACK1 [K11498]
* 109011927: kinesin-like protein KIN-7K, chloroplastic [K11498]
* 109021299: kinesin-like protein KIN-7N isoform X3 [K11498]
* 108985359: kinesin-like protein KIN-8B [K26157]
* 109006798: kinesin-like protein KIN-10B [K10403]
* 109021216: kinesin-like protein KIN-10C [K10403]
* 108984942: kinesin-like protein KIN-12F [K10400]
* 108994201: kinesin-like protein KIN-12F [K10400]
* 108996686: kinesin-like protein KIN-12B [K10400]
* 109001160: kinesin-like protein KIN-12C isoform X1 [K10400]
* 109010237: kinesin-like protein KIN-12D isoform X1 [K10400]
* 109013996: kinesin-like protein KIN-12E [K10400]
* 109019911: kinesin-like protein KIN-12B [K10400]
* 108979388: kinesin-like protein KIN-13B isoform X1 [K10393]
* 108983152: kinesin-like protein KIN-13A [K10393]
* 108994786: kinesin-like protein KIN-13A [K10393]
* 109003694: kinesin-like protein KIN-13B isoform X1 [K10393]
* 109006115: kinesin-like protein KIN-13B isoform X1 [K10393]
* 108980231: myosin-6-like [K10357]
* 108990737: myosin-11 [K10357]
* 108993191: myosin-2-like [K10357]
* 109000365: myosin-11-like [K10357]
* 109008897: myosin-17-like isoform X1 [K10357]
* 109009960: myosin-17-like isoform X1 [K10357]
* 109010545: myosin-15 [K10357]
* 109012667: myosin-6 [K10357]
* 109013916: myosin-2-like [K10357]
* 108979429: actin [K10355]
* 108986355: actin-97 [K10355]
* 108996275: actin-7 [K10355]
* 109007071: actin-7-like [K10355]
* 109008915: actin-7 [K10355]
* 109011951: actin-like [K10355]
* 109013405: actin-7-like [K10355]
* 109015564: actin-1 [K10355]
